One subsystem of EMBL GEMs Fangia hongkongensis FSC776 DSM 21703, a genome-scale metabolic model of Fangia hongkongensis FSC776 DSM 21703: 19 reactions and 21 genes.
The model file names no subsystems; reactions are grouped by the subsystem or pathway that their identifiers have in BiGG, VMH, KEGG or MetaCyc, so a group may be only a fragment of its pathway.

- D-Erythrose 4-phosphate + H2O + Phosphoenolpyruvate -> 2-Dehydro-3-deoxy-D-arabino-heptonate 7-phosphate + Phosphate in the cytosol. 3-deoxy-D-arabino-heptulosonate 7-phosphate synthetase (EC 2.5.1.54), encoded by WP_018300282.1.
- 2-Dehydro-3-deoxy-D-arabino-heptonate 7-phosphate -> 3-Dehydroquinate + Phosphate in the cytosol. 3-dehydroquinate synthase (EC 4.2.3.4), encoded by WP_026196455.1.
- 3-Dehydroquinate -> 3-Dehydroshikimate + H2O in the cytosol. 3-dehydroquinate dehydratase, irreversible (EC 4.2.1.10), encoded by WP_018300239.1.
- 3-Dehydroshikimate + H+ + Nicotinamide adenine dinucleotide phosphate - reduced <-> Nicotinamide adenine dinucleotide phosphate + Shikimate in the cytosol. Shikimate dehydrogenase (EC 1.1.1.282), encoded by WP_018299598.1.
- ATP + Shikimate -> ADP + H+ + Shikimate 5-phosphate in the cytosol. Shikimate kinase (EC 2.7.1.71), encoded by WP_018298547.1.
- Phosphoenolpyruvate + Shikimate 5-phosphate <-> 5-O-(1-Carboxyvinyl)-3-phosphoshikimate + Phosphate in the cytosol. 3-phosphoshikimate 1-carboxyvinyltransferase (EC 2.5.1.19), encoded by WP_018299023.1.
- 5-O-(1-Carboxyvinyl)-3-phosphoshikimate -> Chorismate + Phosphate in the cytosol. Chorismate synthase (EC 4.2.3.5), encoded by WP_018300550.1.
- Chorismate + L-Glutamine -> Anthranilate + L-Glutamate + H+ + Pyruvate in the cytosol. Anthranilate synthase (EC 4.1.3.27), encoded by WP_018298806.1 or WP_018299068.1 or WP_018299380.1 or WP_018300375.1 or (WP_018299068.1 and WP_018299380.1).
- Anthranilate + 5-Phospho-alpha-D-ribose 1-diphosphate -> Diphosphate + N-(5-Phospho-D-ribosyl)anthranilate in the cytosol. Anthranilate phosphoribosyltransferase (EC 2.4.2.18), encoded by WP_018299068.1 or WP_018299380.1 or WP_018300004.1.
- N-(5-Phospho-D-ribosyl)anthranilate -> 1-(2-Carboxyphenylamino)-1-deoxy-D-ribulose 5-phosphate in the cytosol. Phosphoribosylanthranilate isomerase (irreversible) (EC 5.3.1.24), encoded by WP_018298749.1 or WP_018298806.1.
- 1-(2-Carboxyphenylamino)-1-deoxy-D-ribulose 5-phosphate + H+ -> C'-(3-Indolyl)-glycerol 3-phosphate + CO2 + H2O in the cytosol. Indole-3-glycerol-phosphate synthase (EC 4.1.1.48), encoded by WP_018298806.1.
- C'-(3-Indolyl)-glycerol 3-phosphate + L-Serine -> Glyceraldehyde 3-phosphate + H2O + L-Tryptophan in the cytosol. Tryptophan synthase (indoleglycerol phosphate) (EC 4.2.1.20), encoded by WP_018300845.1 and WP_018300846.1.
- C'-(3-Indolyl)-glycerol 3-phosphate -> Glyceraldehyde 3-phosphate + Indole in the cytosol. Tryptophan synthase (indoleglycerol phosphate) (EC 4.2.1.20), encoded by WP_018300845.1 and WP_018300846.1.
- Indole + L-Serine -> H2O + L-Tryptophan in the cytosol. Tryptophan synthase (indole) (EC 4.2.1.20), encoded by WP_018300846.1 or (WP_018300845.1 and WP_018300846.1).
- 2-Oxoglutarate + L-Phenylalanine <-> L-Glutamate + Phenylpyruvate in the cytosol. Phenylalanine transaminase (EC 2.6.1.9), encoded by WP_018298913.1 or WP_018299811.1 or WP_018300331.1 or WP_018300944.1.
- 2-Oxoglutarate + L-Tyrosine <-> 3-(4-Hydroxyphenyl)pyruvate + L-Glutamate in the cytosol. Tyrosine transaminase (EC 2.6.1.1, 2.6.1.5, 2.6.1.57), encoded by WP_018298913.1 or WP_018300331.1 or WP_018300944.1.
- Chorismate -> Prephenate in the cytosol. Chorismate mutase (EC 5.4.99.5), encoded by WP_018298531.1 or WP_018299290.1.
- Nicotinamide adenine dinucleotide + Prephenate -> 3-(4-Hydroxyphenyl)pyruvate + CO2 + Nicotinamide adenine dinucleotide - reduced in the cytosol. Prephenate dehydrogenase (EC 1.3.1.12), encoded by WP_018299290.1.
- H+ + Prephenate -> CO2 + H2O + Phenylpyruvate in the cytosol. Prephenate dehydratase (EC 4.2.1.91), encoded by WP_018298531.1.

Genes: WP_018299068.1, WP_018299380.1, WP_018300004.1, WP_018298806.1, WP_018300375.1, WP_018298531.1, WP_018299290.1, WP_018300550.1, WP_018300282.1, WP_026196455.1, WP_018300239.1, WP_018298913.1, WP_018299811.1, WP_018300331.1, WP_018300944.1, WP_018298749.1, WP_018299023.1, WP_018299598.1, WP_018298547.1, WP_018300845.1, WP_018300846.1

Subsystem: Tyrosine, Tryptophan, and Phenylalanine Metabolism